Coenzyme metabolism > iron-sulfur cluster assembly machinery > mitochondrial ISC system > export machinery > transport protein (ATM)
Eucalyptus grandis, MapMan bin assignment (PLAZA 5.0)

Identifier: 7.11.2.3.1
Parent bin: Coenzyme metabolism > iron-sulfur cluster assembly machinery > mitochondrial ISC system > export machinery

Genes assigned to this bin (1):
- LOC104434148 (ABC transporter B family member 25, mitochondrial)
